# Exopolysaccharide biosynthesis - Akkermansia muciniphila
KEGG pathway amu00543
Organism: Akkermansia muciniphila (Prokaryotes > Bacteria > Verrucomicrobiota > Akkermansia)
Genes are placed on KEGG's reference pathway by orthology. The organism may not use every step.
Class: Metabolism > Glycan biosynthesis and metabolism

[Genes]
  Amuc_0527: Serine O-acetyltransferase [K00640; EC 2.3.1.30]
  Amuc_2092: putative colanic acid biosynthesis acetyltransferase WcaF [K03818; EC 2.3.1.-]
